Pyridoxal 5'-phosphate salvage in Thermomonas fusca

Class: Cofactor metabolism. Proteins placed by automatic annotation (unreviewed entries).

Sub-pathway: pyridoxal 5'-phosphate from pyridoxine 5'-phosphate
Step 1 of 1: pyridoxal 5'-phosphate synthase (EC 1.4.3.5). Genes: pdxH (E5S66_04080, A0A5R9PJP3)
  pyridoxine 5'-phosphate + O2 = pyridoxal 5'-phosphate + H2O2 [RHEA:15149]
  pyridoxamine 5'-phosphate + O2 + H2O = pyridoxal 5'-phosphate + H2O2 + NH4(+) [RHEA:15817]
